Proteasome - Streptomyces cinnabarinus
KEGG pathway scir03050
Organism: Streptomyces cinnabarinus (Prokaryotes > Bacteria > Actinomycetota > Streptomyces)
Genes are placed on KEGG's reference pathway by orthology. The organism may not use every step.
Class: Genetic Information Processing > Folding, sorting and degradation

[Genes]
* arc (STRCI_001719): proteasome ATPase [K13527]
* prcA (STRCI_001714): proteasome subunit alpha [K03432; EC 3.4.25.1]
* prcB (STRCI_001715): proteasome subunit beta [K03433; EC 3.4.25.1]
* prcB (STRCI_007494): proteasome subunit beta [K03433; EC 3.4.25.1]
